MapMan bin: Protein homeostasis > ubiquitin-proteasome system > ubiquitin-fold protein deconjugation > RUB deconjugation > COP9 signalosome complex
Species: Gossypium hirsutum
Database: MapMan bin assignment (PLAZA 5.0)
Identifier: 19.2.3.3.1
Parent bin: Protein homeostasis > ubiquitin-proteasome system > ubiquitin-fold protein deconjugation > RUB deconjugation
Child terms with annotated genes: Protein homeostasis > ubiquitin-proteasome system > ubiquitin-fold protein deconjugation > RUB deconjugation > COP9 signalosome complex > component CSN1 (4); Protein homeostasis > ubiquitin-proteasome system > ubiquitin-fold protein deconjugation > RUB deconjugation > COP9 signalosome complex > component CSN2 (4); Protein homeostasis > ubiquitin-proteasome system > ubiquitin-fold protein deconjugation > RUB deconjugation > COP9 signalosome complex > component CSN3 (6); Protein homeostasis > ubiquitin-proteasome system > ubiquitin-fold protein deconjugation > RUB deconjugation > COP9 signalosome complex > component CSN4 (6); Protein homeostasis > ubiquitin-proteasome system > ubiquitin-fold protein deconjugation > RUB deconjugation > COP9 signalosome complex > component CSN5 (4); Protein homeostasis > ubiquitin-proteasome system > ubiquitin-fold protein deconjugation > RUB deconjugation > COP9 signalosome complex > component CSN6 (4); Protein homeostasis > ubiquitin-proteasome system > ubiquitin-fold protein deconjugation > RUB deconjugation > COP9 signalosome complex > component CSN7 (6); Protein homeostasis > ubiquitin-proteasome system > ubiquitin-fold protein deconjugation > RUB deconjugation > COP9 signalosome complex > component CSN8 (3)

Protein homeostasis > ubiquitin-proteasome system > ubiquitin-fold protein deconjugation > RUB deconjugation > COP9 signalosome complex > component CSN1 (4):
Gohir.A12G104100 Gohir.D12G107500 Gohir.D11G089800 Gohir.A11G085600

Protein homeostasis > ubiquitin-proteasome system > ubiquitin-fold protein deconjugation > RUB deconjugation > COP9 signalosome complex > component CSN2 (4):
- Gohir.A07G118200
- Gohir.A09G107400
- Gohir.D07G122600
- Gohir.D09G104200

Protein homeostasis > ubiquitin-proteasome system > ubiquitin-fold protein deconjugation > RUB deconjugation > COP9 signalosome complex > component CSN3 (6):
- Gohir.A01G185660
- Gohir.A05G340700
- Gohir.A09G034200
- Gohir.D04G079000
- Gohir.D09G035100
- Gohir.D10G084700

Protein homeostasis > ubiquitin-proteasome system > ubiquitin-fold protein deconjugation > RUB deconjugation > COP9 signalosome complex > component CSN4 (6):
Gohir.A01G116500 Gohir.A03G078200 Gohir.A05G260000 Gohir.D01G104900 Gohir.D02G094300 Gohir.D05G261900

Protein homeostasis > ubiquitin-proteasome system > ubiquitin-fold protein deconjugation > RUB deconjugation > COP9 signalosome complex > component CSN5 (4):
Gohir.A05G064800 Gohir.A06G106200 Gohir.D05G067400 Gohir.D06G108400

Protein homeostasis > ubiquitin-proteasome system > ubiquitin-fold protein deconjugation > RUB deconjugation > COP9 signalosome complex > component CSN6 (4):
Gohir.A08G026400, Gohir.A13G127700, Gohir.D08G036800, Gohir.D13G131400

Protein homeostasis > ubiquitin-proteasome system > ubiquitin-fold protein deconjugation > RUB deconjugation > COP9 signalosome complex > component CSN7 (6):
Gohir.D11G080200, Gohir.D08G040200, Gohir.A12G096900, Gohir.D12G099800, Gohir.A11G075600, Gohir.A08G029500

Protein homeostasis > ubiquitin-proteasome system > ubiquitin-fold protein deconjugation > RUB deconjugation > COP9 signalosome complex > component CSN8 (3):
- Gohir.A03G004600
- Gohir.D03G167900
- Gohir.D08G183600
